Protein lipoylation via endogenous pathway in Mucilaginibacter gossypiicola

Class: Protein modification. Proteins placed by automatic annotation (unreviewed entries).

Sub-pathway: protein N(6)-(lipoyl)lysine from octanoyl-[acyl-carrier-protein]
Step 1 of 2: lipoyl(octanoyl) transferase (EC 2.3.1.181). Genes: lipB (SAMN05192574_108130, A0A1H8PSK6)
  octanoyl-[ACP] + L-lysyl-[protein] = N(6)-octanoyl-L-lysyl-[protein] + holo-[ACP] + H(+) [RHEA:17665]
Step 2 of 2: lipoyl synthase (EC 2.8.1.8). Genes: lipA (SAMN05192574_11579, A0A1H8TF66)
  [[Fe-S] cluster scaffold protein carrying a second [4Fe-4S](2+) cluster] + N(6)-octanoyl-L-lysyl-[protein] + 2 oxidized [2Fe-2S]-[ferredoxin] + 2 S-adenosyl-L-methionine + 4 H(+) = [[Fe-S] cluster scaffold protein] + N(6)-[(R)-dihydrolipoyl]-L-lysyl-[protein] + 4 Fe(3+) + 2 hydrogen sulfide + 2 5'-deoxyadenosine + 2 L-methionine + 2 reduced [2Fe-2S]-[ferredoxin] [RHEA:16585]
